Organism: Brachyspira pilosicoli P43/6/78. Proteins placed by automatic annotation (unreviewed entries).

Member: apolipoprotein N-acyltransferase (EC 2.3.1.269). Genes: lnt (BPP43_08400, A0A3B6VUR0)
  N-terminal S-1,2-diacyl-sn-glyceryl-L-cysteinyl-[lipoprotein] + a glycerophospholipid = N-acyl-S-1,2-diacyl-sn-glyceryl-L-cysteinyl-[lipoprotein] + a 2-acyl-sn-glycero-3-phospholipid + H(+) [RHEA:48228]

Pathway: lipoprotein biosynthesis (N-acyl transfer) (protein modification) in Brachyspira pilosicoli P43/6/78.
